Organism: Enterobius vermicularis. Proteins placed by automatic annotation (unreviewed entries).

Member: purine-nucleoside phosphorylase (EC 2.4.2.1). Genes: EVEC_LOCUS2593 (A0A0N4UZ48), EVEC_LOCUS6319 (A0A0N4V8Q7)
  inosine + phosphate = alpha-D-ribose 1-phosphate + hypoxanthine [RHEA:27646]
  guanosine + phosphate = alpha-D-ribose 1-phosphate + guanine [RHEA:13233]
  2'-deoxyinosine + phosphate = 2-deoxy-alpha-D-ribose 1-phosphate + hypoxanthine [RHEA:27750]
  2'-deoxyguanosine + phosphate = 2-deoxy-alpha-D-ribose 1-phosphate + guanine [RHEA:27738]

Pathway: purine nucleoside salvage (purine metabolism) in Enterobius vermicularis.
